Osmoregulated periplasmic glucan (OPG) biosynthesis in Salinisphaera orenii subsp. orenii MK-B5

Class: Glycan metabolism. Proteins placed by automatic annotation (unreviewed entries).

Other members. Genes: mdoD (SAOR_11575, A0A423PKB5), SAOR_09675 (A0A423PMW1), SAOR_08235 (A0A423PQK8)
